Organism: Schistosoma bovis. Proteins placed by automatic annotation (unreviewed entries).

Sub-pathway: UDP-alpha-D-glucuronate from UDP-alpha-D-glucose
Step 1 of 1: UDP-glucose 6-dehydrogenase (EC 1.1.1.22). Genes: DC041_0005380 (A0A430QNX2)
  UDP-alpha-D-glucose + 2 NAD(+) + H2O = UDP-alpha-D-glucuronate + 2 NADH + 3 H(+) [RHEA:23596]

Pathway: UDP-alpha-D-glucuronate biosynthesis (nucleotide-sugar biosynthesis) in Schistosoma bovis.
